Coenzyme metabolism > chlorophyll metabolism > chlorophyll catabolism > PAO-phyllobilin pathway > magnesium dechelatase (SGR)
Zea mays, MapMan bin assignment (MapMan store resource 537)

Identifier: 7.13.2.5.1
Parent bin: Coenzyme metabolism > chlorophyll metabolism > chlorophyll catabolism > PAO-phyllobilin pathway

Genes assigned to this bin (3):
- LOC100192013 (Protein STAY-GREEN LIKE chloroplastic)
- LOC606425 (senescence-inducible chloroplast stay-green protein 1)
- LOC606426 (senescence-inducible chloroplast stay-green protein 2)
